Organism: Marinobacter pelagius. Proteins placed by automatic annotation (unreviewed entries).

Sub-pathway: D-ribose 5-phosphate from D-ribulose 5-phosphate (non-oxidative stage)
Step 1 of 1: ribose-5-phosphate isomerase (EC 5.3.1.6). Genes: rpiA (SAMN04487961_2403, A0A1I4WZ28)
  aldehydo-D-ribose 5-phosphate = D-ribulose 5-phosphate [RHEA:14657]

Sub-pathway: D-glyceraldehyde 3-phosphate and beta-D-fructose 6-phosphate from D-ribose 5-phosphate and D-xylulose 5-phosphate (non-oxidative stage)
Step 2 of 3: transaldolase (EC 2.2.1.2). Genes: tal (SAMN04487961_1241, A0A1I4TQ72)
  D-sedoheptulose 7-phosphate + D-glyceraldehyde 3-phosphate = D-erythrose 4-phosphate + beta-D-fructose 6-phosphate [RHEA:17053]

Sub-pathway: D-ribulose 5-phosphate from D-glucose 6-phosphate (oxidative stage)
Step 1 of 3: glucose-6-phosphate dehydrogenase (NADP(+)) (EC 1.1.1.49); glucose-6-phosphate dehydrogenase [NAD(P)(+)] (EC 1.1.1.363). Genes: zwf (SAMN04487961_1161, A0A1I4TIG9)
  D-glucose 6-phosphate + NADP(+) = 6-phospho-D-glucono-1,5-lactone + NADPH + H(+) [RHEA:15841]
Step 2 of 3: 6-phosphogluconolactonase (EC 3.1.1.31). Genes: pgl (SAMN04487961_1160, A0A1I4TIC3)
  6-phospho-D-glucono-1,5-lactone + H2O = 6-phospho-D-gluconate + H(+) [RHEA:12556]

Pathway: pentose phosphate pathway (carbohydrate degradation) in Marinobacter pelagius.
